Organism: Mus musculus (translated from human by orthology)
Modification: phosphorylation

Substrates and sites (the sources may list a subunit or partner of the modifying enzyme):
1. Ar: Thr208 [SIGNOR; PMID 22986532]; Ser217 [PhosphoSite, REACH, SIGNOR, Sparser; PMID 22986532, 24424504, 34697370]
2. Bad: Ser112 [HPRD, KEA, PhosphoSite, REACH, RLIMS-P, SIGNOR, Sparser, phosphoELM; PMID 16403219, 10521512, 10837486, 10880354, 12897128, 15037618, 15226424, 15972258, 9381178, 19483729, 20696142, 20919829, 21062737, 21187157, 21802138, 22986532, 23899906, 23988451, 24040307, 25538080, 25744718, 26508734, 26643319, 27596051, 28314095, 30154155]; Ser136 [HPRD, KEA, PhosphoSite, RLIMS-P, SIGNOR, Sparser, phosphoELM; PMID 18669648, 19664994, 9381178, 9651683, 11020382, 11577096, 15037618, 16044149, 16403219]; Ser155 [HPRD, KEA, PhosphoSite, RLIMS-P, SIGNOR, Sparser, phosphoELM; PMID 10837486, 10949026, 18669648, 18707149, 20166139, 16403219]
3. Capzb: Thr186 [PhosphoSite]; Ser192 [PhosphoSite]; Ser226 [PhosphoSite]
4. Cdkn1a: Thr140 [HPRD, KEA, PhosphoSite, REACH, RLIMS-P, SIGNOR, Sparser, phosphoELM; PMID 12431783, 11756412, 15001356, 17855660, 20307683, 20647331, 25121590, 25749412, 29467592]; Ser141 [HPRD, PhosphoSite, REACH, SIGNOR, Sparser, phosphoELM; PMID 20307683, 20647331, 31575057, 17855660]
5. Cdkn1b: Thr197 [HPRD, PhosphoSite, REACH, SIGNOR, Sparser, phosphoELM; PMID 18593906, 21062737]
6. Cxcr4: Ser346 [PhosphoSite, REACH, RLIMS-P, SIGNOR; PMID 19687226, 23360755, 23817178, 26075720, 29665227]
7. Depdc5: Ser1518 [PhosphoSite, REACH, Sparser]
8. Dnm1l: Ser643 [PhosphoSite, REACH, Sparser; PMID 25659608, 26915632, 29301836]
9. Flt3: Tyr592 [REACH, RLIMS-P, SIGNOR; PMID 24040307]
10. Foxo3: Thr32 [HPRD, PhosphoSite, REACH, SIGNOR, phosphoELM; PMID 18593906, 26279144]; Ser252 [HPRD, PhosphoSite, REACH, SIGNOR, phosphoELM; PMID 18593906, 26279144]
11. H3c1; H3c8; H3c10; H3c11: Ser11 [PhosphoSite, SIGNOR; PMID 17643117]
12. H3c2; H3c3; H3c4; H3c6; H3c7; H3c13; H3c14; H3c15: Ser11 [PhosphoSite, SIGNOR; PMID 17643117]
13. Hbp1: Ser380 [PhosphoSite, SIGNOR; PMID 28348080]
14. Hif1a: Thr457 [PhosphoSite, SIGNOR, Sparser; PMID 34211090]
15. Irs1: Ser1097 [PhosphoSite, REACH, Sparser; PMID 26956053]
16. Irs2: Ser1138 [PhosphoSite]
17. Map3k5: Ser90 [HPRD, PhosphoSite, REACH, RLIMS-P, SIGNOR, Sparser, dbPTM, phosphoELM; PMID 19749799, 25749412, 26912789, 11154276, 12697749]
18. Mark3: Thr90 [PhosphoSite, SIGNOR; PMID 15319445]; Thr95 [KEA, PhosphoSite, SIGNOR; PMID 15319445]; Ser96 [KEA, PhosphoSite, SIGNOR; PMID 15319445]
19. Mdm2: Ser163 [PhosphoSite, SIGNOR; PMID 18467333]; Ser183 [PhosphoSite, SIGNOR; PMID 18467333]
20. Myc: Ser62 [REACH, SIGNOR, Sparser; PMID 25749412, 27775704, 28505071, 29472550, 33801599]; Ser293 [PhosphoSite]; Ser329 [PhosphoSite, REACH, Sparser; PMID 25749412]
21. Ndrg1: Ser330 [PhosphoSite, REACH, SIGNOR, Sparser; PMID 33398037]
22. Nfatc1: Ser247 [PhosphoSite, SIGNOR; PMID 31730483]; Ser259 [PhosphoSite, SIGNOR; PMID 31730483]; Ser259 [PhosphoSite, SIGNOR; PMID 31730483]; Ser271 [PhosphoSite, SIGNOR; PMID 31730483]
23. Nkx3-1: Thr90 [PhosphoSite]; Ser186 [PhosphoSite, Sparser; PMID 34066036]; Ser196 [PhosphoSite]
24. Nos3: Ser632 [PhosphoSite]
25. Notch1: Ser2152 [PhosphoSite]
26. Notch3: Ser1673 [PhosphoSite]
27. [this protein]: Ser97 [KEA; PMID 9099695]; Ser280 [KEA; PMID 9099695]
28. Plk1: Thr210 [REACH, SIGNOR, Sparser; PMID 24771642]
29. Psmd2: Ser361 [PhosphoSite, SIGNOR; PMID 31843888]
30. Rela: Ser276 [HPRD, PhosphoSite, REACH, RLIMS-P, SIGNOR, Sparser, phosphoELM; PMID 19911008, 22216091]
31. Skp2: Ser64 [HPRD, PhosphoSite, REACH, SIGNOR, Sparser, phosphoELM; PMID 20663873, 23226679, 23807222]; Thr417 [PhosphoSite, SIGNOR; PMID 20663873]
32. Stat5b: Ser730 [PhosphoSite]
33. Ywhaz: Ser64 [SIGNOR; PMID 34697370]
34. rp9: Ser212 [SIGNOR; PMID 10931201]

Enzyme: Pim1
Protein name: Serine/threonine-protein kinase pim-1